Cell Envelope Biosynthesis in Albimonas donghaensis DSM 17890
Subsystem of EMBL GEMs Albimonas donghaensis DSM 17890, a genome-scale metabolic model of Albimonas donghaensis DSM 17890. It holds 122 reactions and 50 genes.
The model file names no subsystems; reactions are grouped by the subsystem or pathway that their identifiers have in BiGG, VMH, KEGG or MetaCyc, so a group may be only a fragment of its pathway.

1. 3-oxoacyl-[acyl-carrier-protein] reductase (n-C4:0), EC 1.1.1.100
   Acetoacetyl-ACP + H+ + NADPH <=> (3R)-3-Hydroxyacyl-[acyl-carrier protein] + NADP+  (cytosol)
   Genes: fabG or fabG or BLV24_RS14470 or BLV24_RS14835 or BLV24_RS17660 or BLV24_RS17500

2. 3-hydroxyacyl-[acyl-carrier-protein] dehydratase (n-C4:0), EC 4.2.1.58
   (3R)-3-Hydroxyacyl-[acyl-carrier protein] => But-2-enoyl-[acyl-carrier protein] + H2O  (cytosol)
   Genes: fabZ or fabA

3. Enoyl-[acyl-carrier-protein] reductase (NADH) (n-C4:0), EC 2.3.1.-
   But-2-enoyl-[acyl-carrier protein] + H+ + NADH => Butyryl-ACP (n-C4:0ACP) + NAD+  (cytosol)
   Genes: fabI or BLV24_RS18905

4. 3-oxoacyl-[acyl-carrier-protein] synthase (n-C6:0), EC 2.3.1.86
   Butyryl-ACP (n-C4:0ACP) + H+ + Malonyl-[acyl-carrier protein] => 3-Oxohexanoyl-[acyl-carrier protein] + Acyl carrier protein + CO2  (cytosol)
   Genes: fabF or fabB or BLV24_RS12495 or WP_092685081.1

5. 3-oxoacyl-[acyl-carrier-protein] reductase (n-C6:0), EC 2.3.1.86
   3-Oxohexanoyl-[acyl-carrier protein] + H+ + NADPH <=> (R)-3-Hydroxyhexanoyl-[acyl-carrier protein] + NADP+  (cytosol)
   Genes: fabG or fabG or BLV24_RS14470 or BLV24_RS14835 or BLV24_RS17660 or BLV24_RS17500

6. 3-hydroxyacyl-[acyl-carrier-protein] dehydratase (n-C6:0), EC 4.2.1.59
   (R)-3-Hydroxyhexanoyl-[acyl-carrier protein] => H2O + Trans-Hex-2-enoyl-[acyl-carrier protein]  (cytosol)
   Genes: fabZ or fabA

7. Enoyl-[acyl-carrier-protein] reductase (NADH) (n-C6:0), EC 2.3.1.-
   H+ + NADH + Trans-Hex-2-enoyl-[acyl-carrier protein] => Hexanoyl-ACP (n-C6:0ACP) + NAD+  (cytosol)
   Genes: fabI or BLV24_RS18905

8. 3-oxoacyl-[acyl-carrier-protein] synthase (n-C8:0), EC 2.3.1.86
   H+ + Hexanoyl-ACP (n-C6:0ACP) + Malonyl-[acyl-carrier protein] => 3-Oxooctanoyl-[acyl-carrier protein] + Acyl carrier protein + CO2  (cytosol)
   Genes: fabF or fabB or BLV24_RS12495 or WP_092685081.1

9. 3-oxoacyl-[acyl-carrier-protein] reductase (n-C8:0), EC 2.3.1.86
   3-Oxooctanoyl-[acyl-carrier protein] + H+ + NADPH <=> (R)-3-Hydroxyoctanoyl-[acyl-carrier protein] + NADP+  (cytosol)
   Genes: fabG or fabG or BLV24_RS14470 or BLV24_RS14835 or BLV24_RS17660 or BLV24_RS17500

10. 3-hydroxyacyl-[acyl-carrier-protein] dehydratase (n-C8:0), EC 4.2.1.59
   (R)-3-Hydroxyoctanoyl-[acyl-carrier protein] => H2O + Trans-Oct-2-enoyl-[acyl-carrier protein]  (cytosol)
   Genes: fabZ or fabA

11. Enoyl-[acyl-carrier-protein] reductase (NADH) (n-C8:0), EC 2.3.1.-
   H+ + NADH + Trans-Oct-2-enoyl-[acyl-carrier protein] => NAD+ + Octanoyl-ACP (n-C8:0ACP)  (cytosol)
   Genes: fabI or BLV24_RS18905

12. 3-oxoacyl-[acyl-carrier-protein] synthase (n-C10:0), EC 2.3.1.86
   H+ + Malonyl-[acyl-carrier protein] + Octanoyl-ACP (n-C8:0ACP) => 3-Oxodecanoyl-[acyl-carrier protein] + Acyl carrier protein + CO2  (cytosol)
   Genes: fabF or fabB or BLV24_RS12495 or WP_092685081.1

13. 3-oxoacyl-[acyl-carrier-protein] reductase (n-C10:0), EC 2.3.1.86
   3-Oxodecanoyl-[acyl-carrier protein] + H+ + NADPH <=> (R)-3-Hydroxydecanoyl-[acyl-carrier protein] + NADP+  (cytosol)
   Genes: fabG or fabG or BLV24_RS14470 or BLV24_RS14835 or BLV24_RS17660 or BLV24_RS17500

14. 3-hydroxyacyl-[acyl-carrier-protein] dehydratase (n-C10:0), EC 4.2.1.59
   (R)-3-Hydroxydecanoyl-[acyl-carrier protein] => H2O + Trans-Dec-2-enoyl-[acyl-carrier protein]  (cytosol)
   Genes: fabZ or fabA

15. Enoyl-[acyl-carrier-protein] reductase (NADH) (n-C10:0), EC 2.3.1.-
   H+ + NADH + Trans-Dec-2-enoyl-[acyl-carrier protein] => Decanoyl-ACP (n-C10:0ACP) + NAD+  (cytosol)
   Genes: fabI or BLV24_RS18905

16. 3-oxoacyl-[acyl-carrier-protein] synthase (n-C12:0), EC 2.3.1.86
   Decanoyl-ACP (n-C10:0ACP) + H+ + Malonyl-[acyl-carrier protein] => 3-Oxododecanoyl-[acyl-carrier protein] + Acyl carrier protein + CO2  (cytosol)
   Genes: fabF or fabB or BLV24_RS12495 or WP_092685081.1

17. 3-oxoacyl-[acyl-carrier-protein] reductase (n-C12:0), EC 2.3.1.86
   3-Oxododecanoyl-[acyl-carrier protein] + H+ + NADPH <=> (R)-3-Hydroxydodecanoyl-[acyl-carrier protein] + NADP+  (cytosol)
   Genes: fabG or fabG or BLV24_RS14470 or BLV24_RS14835 or BLV24_RS17660 or BLV24_RS17500

18. 3-hydroxyacyl-[acyl-carrier-protein] dehydratase (n-C12:0), EC 4.2.1.59
   (R)-3-Hydroxydodecanoyl-[acyl-carrier protein] => H2O + Trans-Dodec-2-enoyl-[acyl-carrier protein]  (cytosol)
   Genes: fabZ or fabA

19. Enoyl-[acyl-carrier-protein] reductase (NADH) (n-C12:0), EC 2.3.1.-
   H+ + NADH + Trans-Dodec-2-enoyl-[acyl-carrier protein] => Dodecanoyl-ACP (n-C12:0ACP) + NAD+  (cytosol)
   Genes: fabI or BLV24_RS18905

20. 3-oxoacyl-[acyl-carrier-protein] synthase (n-C14:0), EC 2.3.1.86
   Dodecanoyl-ACP (n-C12:0ACP) + H+ + Malonyl-[acyl-carrier protein] => 3-Oxotetradecanoyl-[acyl-carrier protein] + Acyl carrier protein + CO2  (cytosol)
   Genes: fabF or fabB or BLV24_RS12495 or WP_092685081.1

21. 3-oxoacyl-[acyl-carrier-protein] reductase (n-C14:0), EC 2.3.1.86
   3-Oxotetradecanoyl-[acyl-carrier protein] + H+ + NADPH <=> (R)-3-Hydroxytetradecanoyl-[acyl-carrier protein] + NADP+  (cytosol)
   Genes: fabG or fabG or BLV24_RS14470 or BLV24_RS14835 or BLV24_RS17660 or BLV24_RS17500

22. 3-hydroxyacyl-[acyl-carrier-protein] dehydratase (n-C14:0), EC 4.2.1.59
   (R)-3-Hydroxytetradecanoyl-[acyl-carrier protein] => H2O + Trans-Tetradec-2-enoyl-[acyl-carrier protein]  (cytosol)
   Genes: fabZ or fabA

23. Enoyl-[acyl-carrier-protein] reductase (NADH) (n-C14:0), EC 2.3.1.-
   H+ + NADH + Trans-Tetradec-2-enoyl-[acyl-carrier protein] => Myristoyl-ACP (n-C14:0ACP) + NAD+  (cytosol)
   Genes: fabI or BLV24_RS18905

24. 3-oxoacyl-[acyl-carrier-protein] synthase (n-C16:0), EC 2.3.1.86
   H+ + Malonyl-[acyl-carrier protein] + Myristoyl-ACP (n-C14:0ACP) => 3-Oxohexadecanoyl-[acyl-carrier protein] + Acyl carrier protein + CO2  (cytosol)
   Genes: fabF or fabB or BLV24_RS12495 or WP_092685081.1

25. 3-oxoacyl-[acyl-carrier-protein] reductase (n-C16:0), EC 2.3.1.86
   3-Oxohexadecanoyl-[acyl-carrier protein] + H+ + NADPH <=> R-3-hydroxypalmitoyl-[acyl-carrier protein] + NADP+  (cytosol)
   Genes: fabG or fabG or BLV24_RS14470 or BLV24_RS14835 or BLV24_RS17660 or BLV24_RS17500

26. 3-hydroxyacyl-[acyl-carrier-protein] dehydratase (n-C16:0), EC 4.2.1.59
   R-3-hydroxypalmitoyl-[acyl-carrier protein] => H2O + Trans-Hexadec-2-enoyl-[acyl-carrier protein]  (cytosol)
   Genes: fabZ or fabA

27. Enoyl-[acyl-carrier-protein] reductase (NADH) (n-C16:0), EC 1.3.1.9
   H+ + NADH + Trans-Hexadec-2-enoyl-[acyl-carrier protein] => NAD+ + Palmitoyl-ACP (n-C16:0ACP)  (cytosol)
   Genes: fabI or BLV24_RS18905

28. 3-oxoacyl-[acyl-carrier-protein] synthase (n-C18:0), EC 2.3.1.41
   H+ + Malonyl-[acyl-carrier protein] + Palmitoyl-ACP (n-C16:0ACP) => 3-Oxooctadecanoyl-[acyl-carrier protein] + Acyl carrier protein + CO2  (cytosol)
   Genes: fabF or fabB or BLV24_RS12495 or WP_092685081.1

29. 3-oxoacyl-[acyl-carrier-protein] reductase (n-C18:0), EC 1.1.1.100
   3-Oxooctadecanoyl-[acyl-carrier protein] + H+ + NADPH <=> (R)-3-Hydroxyoctadecanoyl-[acyl-carrier protein] + NADP+  (cytosol)
   Genes: fabG or fabG or BLV24_RS14470 or BLV24_RS14835 or BLV24_RS17660 or BLV24_RS17500

30. 3-hydroxyacyl-[acyl-carrier-protein] dehydratase (n-C18:0), EC 4.2.1.61
   (R)-3-Hydroxyoctadecanoyl-[acyl-carrier protein] => H2O + Trans-octadec-2-enoyl-[acyl-carrier protein]  (cytosol)
   Genes: fabZ or fabA

31. Enoyl-[acyl-carrier-protein] reductase (NADH) (n-C18:0), EC 1.3.1.9
   H+ + NADH + Trans-octadec-2-enoyl-[acyl-carrier protein] => NAD+ + Octadecanoyl-ACP (n-C18:0ACP)  (cytosol)
   Genes: fabI or BLV24_RS18905

32. Enoyl-[acyl-carrier-protein] reductase (NADPH) (n-C18:0), EC 1.3.1.10
   H+ + NADPH + Trans-octadec-2-enoyl-[acyl-carrier protein] => NADP+ + Octadecanoyl-ACP (n-C18:0ACP)  (cytosol)
   Genes: fabI

33. Acyl-[acyl-carrier-protein] synthetase (n-C14:0), EC 6.2.1.20
   Acyl carrier protein + ATP + Tetradecanoate (n-C14:0) => AMP + Myristoyl-ACP (n-C14:0ACP) + Diphosphate  (cytosol)
   Genes: WP_092685639.1

34. Acyl-[acyl-carrier-protein] synthetase  (n-C14:1), EC 6.2.1.20
   Acyl carrier protein + ATP + Tetradecenoate (n-C14:1) => AMP + Diphosphate + Cis-tetradec-7-enoyl-[acyl-carrier protein] (n-C14:1)  (cytosol)
   Genes: WP_092685639.1

35. 3-oxoacyl-[acyl-carrier-protein] synthase (n-C16:1), EC 2.3.1.41
   H+ + Malonyl-[acyl-carrier protein] + Cis-tetradec-7-enoyl-[acyl-carrier protein] (n-C14:1) => 3-oxo-cis-palm-9-eoyl-[acyl-carrier protein] + Acyl carrier protein + CO2  (cytosol)
   Genes: fabF or fabB or BLV24_RS12495 or WP_092685081.1

36. 3-oxoacyl-[acyl-carrier-protein] reductase (n-C16:1), EC 1.1.1.100
   3-oxo-cis-palm-9-eoyl-[acyl-carrier protein] + H+ + NADPH => (R)-3-hydroxy-cis-palm-9-eoyl-[acyl-carrier protein] + NADP+  (cytosol)
   Genes: fabG or fabG or BLV24_RS14470 or BLV24_RS14835 or BLV24_RS17660 or BLV24_RS17500

37. 3-hydroxyacyl-[acyl-carrier-protein] dehydratase (n-C16:1), EC 4.2.1.61
   (R)-3-hydroxy-cis-palm-9-eoyl-[acyl-carrier protein] => H2O + Trans-3-cis-9-palmitoleoyl-[acyl-carrier protein]  (cytosol)
   Genes: fabZ or fabA

38. Enoyl-[acyl-carrier-protein] reductase (NADH) (n-C16:1), EC 1.3.1.9
   H+ + NADH + Trans-3-cis-9-palmitoleoyl-[acyl-carrier protein] => Cis-hexadec-9-enoyl-[acyl-carrier protein] (n-C16:1) + NAD+  (cytosol)
   Genes: fabI or BLV24_RS18905

39. 3-oxoacyl-[acyl-carrier-protein] synthase (n-C18:1), EC 2.3.1.179
   H+ + Cis-hexadec-9-enoyl-[acyl-carrier protein] (n-C16:1) + Malonyl-[acyl-carrier protein] => 3-oxo-cis-vacc-11-enoyl-[acyl-carrier protein] + Acyl carrier protein + CO2  (cytosol)
   Genes: fabF or fabB or BLV24_RS12495 or WP_092685081.1

40. 3-oxoacyl-[acyl-carrier-protein] reductase (n-C18:1), EC 1.1.1.100
   3-oxo-cis-vacc-11-enoyl-[acyl-carrier protein] + H+ + NADPH => (R)-3-hydroxy-cis-vacc-11-enoyl-[acyl-carrier protein] + NADP+  (cytosol)
   Genes: fabG or fabG or BLV24_RS14470 or BLV24_RS14835 or BLV24_RS17660 or BLV24_RS17500

41. 3-hydroxyacyl-[acyl-carrier-protein] dehydratase (n-C18:1), EC 4.2.1.61
   (R)-3-hydroxy-cis-vacc-11-enoyl-[acyl-carrier protein] => H2O + Trans-3-cis-11-vacceoyl-[acyl-carrier protein]  (cytosol)
   Genes: fabZ or fabA

42. Enoyl-[acyl-carrier-protein] reductase (NADH) (n-C18:1), EC 1.3.1.9
   H+ + NADH + Trans-3-cis-11-vacceoyl-[acyl-carrier protein] => NAD+ + Cis-octadec-11-enoyl-[acyl-carrier protein] (n-C18:1)  (cytosol)
   Genes: fabI or BLV24_RS18905

43. Enoyl-[acyl-carrier-protein] reductase (NADPH) (n-C18:1), EC 1.3.1.10
   H+ + NADPH + Trans-3-cis-11-vacceoyl-[acyl-carrier protein] => NADP+ + Cis-octadec-11-enoyl-[acyl-carrier protein] (n-C18:1)  (cytosol)
   Genes: fabI

44. Acyl-[acyl-carrier-protein] synthetase  (n-C16:0), EC 6.2.1.20
   Acyl carrier protein + ATP + Hexadecanoate (n-C16:0) => AMP + Palmitoyl-ACP (n-C16:0ACP) + Diphosphate  (cytosol)
   Genes: WP_092685639.1

45. Acyl-[acyl-carrier-protein] synthetase  (n-C16:1)
   Acyl carrier protein + ATP + Hexadecenoate (n-C16:1) => AMP + Cis-hexadec-9-enoyl-[acyl-carrier protein] (n-C16:1) + Diphosphate  (cytosol)
   Genes: WP_092685639.1

46. Acyl-[acyl-carrier-protein] synthetase  (n-C18:1)
   Acyl carrier protein + ATP + Octadecenoate (n-C18:1) => AMP + Cis-octadec-11-enoyl-[acyl-carrier protein] (n-C18:1) + Diphosphate  (cytosol)
   Genes: WP_092685639.1

47. Acyl-[acyl-carrier-protein] synthetase  (n-C18:0), EC 6.2.1.20
   Acyl carrier protein + ATP + Octadecanoate (n-C18:0) => AMP + Octadecanoyl-ACP (n-C18:0ACP) + Diphosphate  (cytosol)
   Genes: WP_092685639.1

48. Acyl-[acyl-carrier-protein] synthetase  (n-C12:0), EC 6.2.1.
   Acyl carrier protein + ATP + Dodecanoate (n-C12:0) => AMP + Dodecanoyl-ACP (n-C12:0ACP) + Diphosphate  (cytosol)
   Genes: WP_092685639.1

49. Acyl-[acyl-carrier-protein] synthetase  (n-C10:0), EC 6.2.1.20
   Acyl carrier protein + ATP + Decanoate (n-C10:0) => AMP + Decanoyl-ACP (n-C10:0ACP) + Diphosphate  (cytosol)
   Genes: WP_092685639.1

50. Acyl-[acyl-carrier-protein] synthetase  (n-C8:0), EC 6.2.1.
   Acyl carrier protein + ATP + Octanoate (n-C8:0) => AMP + Octanoyl-ACP (n-C8:0ACP) + Diphosphate  (cytosol)
   Genes: WP_092685639.1

51. Enoyl-[acyl-carrier-protein] reductase (NADPH) (n-C16:1), EC 1.3.1.10
   H+ + NADPH + Trans-3-cis-9-palmitoleoyl-[acyl-carrier protein] => Cis-hexadec-9-enoyl-[acyl-carrier protein] (n-C16:1) + NADP+  (cytosol)
   Genes: fabI

52. Enoyl-[acyl-carrier-protein] reductase (NADPH) (n-C16:0), EC 1.3.1.10
   H+ + NADPH + Trans-Hexadec-2-enoyl-[acyl-carrier protein] => NADP+ + Palmitoyl-ACP (n-C16:0ACP)  (cytosol)
   Genes: fabI

53. Enoyl-[acyl-carrier-protein] reductase (NADPH) (n-C14:0), EC 2.3.1.86
   H+ + NADPH + Trans-Tetradec-2-enoyl-[acyl-carrier protein] => Myristoyl-ACP (n-C14:0ACP) + NADP+  (cytosol)
   Genes: fabI

54. Enoyl-[acyl-carrier-protein] reductase (NADPH) (n-C12:0), EC 2.3.1.86
   H+ + NADPH + Trans-Dodec-2-enoyl-[acyl-carrier protein] => Dodecanoyl-ACP (n-C12:0ACP) + NADP+  (cytosol)
   Genes: fabI

55. Enoyl-[acyl-carrier-protein] reductase (NADPH) (n-C10:0), EC 2.3.1.86
   H+ + NADPH + Trans-Dec-2-enoyl-[acyl-carrier protein] => Decanoyl-ACP (n-C10:0ACP) + NADP+  (cytosol)
   Genes: fabI

56. Trans-2-decenoyl-ACP isomerase
   Trans-Dec-2-enoyl-[acyl-carrier protein] <=> Cis-dec-3-enoyl-[acyl-carrier protein] (n-C10:1)  (cytosol)
   Genes: fabZ or fabA

57. 3-oxoacyl-[acyl-carrier-protein] synthase (n-C12:1), EC 2.3.1.41
   Cis-dec-3-enoyl-[acyl-carrier protein] (n-C10:1) + H+ + Malonyl-[acyl-carrier protein] => 3-oxo-cis-dodec-5-enoyl-[acyl-carrier protein] + Acyl carrier protein + CO2  (cytosol)
   Genes: fabF or fabB or BLV24_RS12495 or WP_092685081.1

58. 3-oxoacyl-[acyl-carrier-protein] reductase (n-C12:1), EC 1.1.1.100
   3-oxo-cis-dodec-5-enoyl-[acyl-carrier protein] + H+ + NADPH => (R)-3-hydroxy-cis-dodec-5-enoyl-[acyl-carrier protein] + NADP+  (cytosol)
   Genes: fabG or fabG or BLV24_RS14470 or BLV24_RS14835 or BLV24_RS17660 or BLV24_RS17500

59. 3-hydroxyacyl-[acyl-carrier-protein] dehydratase (n-C12:1), EC 4.2.1.61
   (R)-3-hydroxy-cis-dodec-5-enoyl-[acyl-carrier protein] => H2O + Trans-3-cis-5-dodecenoyl-[acyl-carrier protein]  (cytosol)
   Genes: fabZ or fabA

60. Enoyl-[acyl-carrier-protein] reductase (NADH) (n-C12:1), EC 1.3.1.9
   H+ + NADH + Trans-3-cis-5-dodecenoyl-[acyl-carrier protein] => Cis-dodec-5-enoyl-[acyl-carrier protein] (n-C12:1) + NAD+  (cytosol)
   Genes: fabI or BLV24_RS18905

61. 3-oxoacyl-[acyl-carrier-protein] synthase (n-C14:1), EC 2.3.1.41
   Cis-dodec-5-enoyl-[acyl-carrier protein] (n-C12:1) + H+ + Malonyl-[acyl-carrier protein] => 3-oxo-cis-myristol-7-eoyl-[acyl-carrier protein] + Acyl carrier protein + CO2  (cytosol)
   Genes: fabF or fabB or BLV24_RS12495 or WP_092685081.1

62. 3-oxoacyl-[acyl-carrier-protein] reductase (n-C14:1), EC 1.1.1.100
   3-oxo-cis-myristol-7-eoyl-[acyl-carrier protein] + H+ + NADPH => (R)-3-hydroxy-cis-myristol-7-eoyl-[acyl-carrier protein] + NADP+  (cytosol)
   Genes: fabG or fabG or BLV24_RS14470 or BLV24_RS14835 or BLV24_RS17660 or BLV24_RS17500

63. 3-hydroxyacyl-[acyl-carrier-protein] dehydratase (n-C14:1), EC 4.2.1.61
   (R)-3-hydroxy-cis-myristol-7-eoyl-[acyl-carrier protein] => H2O + Trans-3-cis-7-myristoleoyl-[acyl-carrier protein]  (cytosol)
   Genes: fabZ or fabA

64. Enoyl-[acyl-carrier-protein] reductase (NADH) (n-C14:1), EC 1.3.1.9
   H+ + NADH + Trans-3-cis-7-myristoleoyl-[acyl-carrier protein] => NAD+ + Cis-tetradec-7-enoyl-[acyl-carrier protein] (n-C14:1)  (cytosol)
   Genes: fabI or BLV24_RS18905

65. Enoyl-[acyl-carrier-protein] reductase (NADPH) (n-C14:1), EC 1.3.1.10
   H+ + NADPH + Trans-3-cis-7-myristoleoyl-[acyl-carrier protein] => NADP+ + Cis-tetradec-7-enoyl-[acyl-carrier protein] (n-C14:1)  (cytosol)
   Genes: fabI

66. Enoyl-[acyl-carrier-protein] reductase (NADPH) (n-C12:1), EC 1.3.1.10
   H+ + NADPH + Trans-3-cis-5-dodecenoyl-[acyl-carrier protein] => Cis-dodec-5-enoyl-[acyl-carrier protein] (n-C12:1) + NADP+  (cytosol)
   Genes: fabI

67. Enoyl-[acyl-carrier-protein] reductase (NADPH) (n-C8:0), EC 2.3.1.86
   H+ + NADPH + Trans-Oct-2-enoyl-[acyl-carrier protein] => NADP+ + Octanoyl-ACP (n-C8:0ACP)  (cytosol)
   Genes: fabI

68. Enoyl-[acyl-carrier-protein] reductase (NADPH) (n-C6:0), EC 2.3.1.86
   H+ + NADPH + Trans-Hex-2-enoyl-[acyl-carrier protein] => Hexanoyl-ACP (n-C6:0ACP) + NADP+  (cytosol)
   Genes: fabI

69. Enoyl-[acyl-carrier-protein] reductase (NADPH) (n-C4:0), EC 2.3.1.86
   But-2-enoyl-[acyl-carrier protein] + H+ + NADPH => Butyryl-ACP (n-C4:0ACP) + NADP+  (cytosol)
   Genes: fabI

70. D-alanine-D-alanine ligase (reversible), EC 6.3.2.4
   2 D-Alanine + ATP <=> ADP + D-Alanyl-D-alanine + H+ + Phosphate  (cytosol)
   Genes: BLV24_RS18750

71. UDP-N-acetylmuramoyl-L-alanyl-D-glutamyl-meso-2,6-diaminopimeloyl-D-alanyl-D-alanine synthetase, EC 6.3.2.10
   D-Alanyl-D-alanine + ATP + UDP-N-acetylmuramoyl-L-alanyl-D-gamma-glutamyl-meso-2,6-diaminopimelate => ADP + H+ + Phosphate + UDP-N-acetylmuramoyl-L-alanyl-D-glutamyl-meso-2,6-diaminopimeloyl-D-alanyl-D-alanine  (cytosol)
   Genes: BLV24_RS18810

72. Phospho-N-acetylmuramoyl-pentapeptide-transferase (meso-2,6-diaminopimelate), EC 2.7.8.13
   Undecaprenyl phosphate + UDP-N-acetylmuramoyl-L-alanyl-D-glutamyl-meso-2,6-diaminopimeloyl-D-alanyl-D-alanine => Undecaprenyl-diphospho-N-acetylmuramoyl-L-alanyl-D-glutamyl-meso-2,6-diaminopimeloyl-D-alanyl-D-alanine + UMP  (cytosol)
   Genes: mraY

73. UDP-N-acetylglucosamine-N-acetylmuramyl-(pentapeptide)pyrophosphoryl-undecaprenol N-acetylglucosamine transferase, EC 2.4.1.227
   UDP-N-acetyl-D-glucosamine + Undecaprenyl-diphospho-N-acetylmuramoyl-L-alanyl-D-glutamyl-meso-2,6-diaminopimeloyl-D-alanyl-D-alanine => H+ + Undecaprenyl-diphospho-N-acetylmuramoyl-(N-acetylglucosamine)-L-ala-D-glu-meso-2,6-diaminopimeloyl-D-ala-D-ala + UDP  (cytosol)
   Genes: BLV24_RS18790

74. Ethanolamine ammonia-lyase, EC 4.3.1.7
   Ethanolamine => Acetaldehyde + Ammonium  (cytosol)

75. Fatty-acid-CoA ligase (decanoate transport via vectoral Co-A coupling)
   ATP [cytosol] + CoA [cytosol] + Decanoate (n-C10:0) [periplasm] + H+ [periplasm] => AMP [cytosol] + Decanoyl-CoA (n-C10:0CoA) [cytosol] + H+ [cytosol] + Diphosphate [cytosol]
   Genes: BLV24_RS02215 or BLV24_RS06340 or WP_092680980.1 or BLV24_RS11515 or BLV24_RS12260 or BLV24_RS14195 or WP_092682899.1 or WP_092683246.1

76. Fatty-acid-CoA thioesterase (decanoate), EC 3.1.2.2
   Decanoyl-CoA (n-C10:0CoA) + H2O => CoA + Decanoate (n-C10:0) + H+  (cytosol)
   Genes: WP_092682865.1

77. Fatty-acid-CoA ligase (dodecanoate transport via vectoral Co-A coupling)
   ATP [cytosol] + CoA [cytosol] + Dodecanoate (n-C12:0) [periplasm] + H+ [periplasm] => AMP [cytosol] + Dodecanoyl-CoA (n-C12:0CoA) [cytosol] + H+ [cytosol] + Diphosphate [cytosol]
   Genes: BLV24_RS02215 or BLV24_RS06340 or WP_092680980.1 or BLV24_RS11515 or BLV24_RS12260 or BLV24_RS14195 or WP_092682899.1 or WP_092683246.1

78. Fatty-acid-CoA thioesterase (dodecanoate), EC 3.1.2.2
   Dodecanoyl-CoA (n-C12:0CoA) + H2O => CoA + Dodecanoate (n-C12:0) + H+  (cytosol)
   Genes: WP_092682865.1

79. Fatty-acid-CoA ligase (tetradecanoate transport via vectoral Co-A coupling)
   ATP [cytosol] + CoA [cytosol] + H+ [periplasm] + Tetradecanoate (n-C14:0) [periplasm] => AMP [cytosol] + H+ [cytosol] + Diphosphate [cytosol] + Tetradecanoyl-CoA (n-C14:0CoA) [cytosol]
   Genes: BLV24_RS02215 or BLV24_RS06340 or WP_092680980.1 or BLV24_RS11515 or BLV24_RS12260 or BLV24_RS14195 or WP_092682899.1 or WP_092683246.1

80. Fatty-acid-CoA thioesterase (tetradecanoate), EC 3.1.2.2
   H2O + Tetradecanoyl-CoA (n-C14:0CoA) => CoA + H+ + Tetradecanoate (n-C14:0)  (cytosol)
   Genes: WP_092682049.1 or WP_092682865.1

81. Fatty-acid-CoA ligase (tetradecenoate transport via vectoral Co-A coupling)
   ATP [cytosol] + CoA [cytosol] + H+ [periplasm] + Tetradecenoate (n-C14:1) [periplasm] => AMP [cytosol] + H+ [cytosol] + Diphosphate [cytosol] + Tetradecenoyl-CoA (n-C14:1CoA) [cytosol]
   Genes: BLV24_RS06340 or BLV24_RS11515 or BLV24_RS12260 or BLV24_RS14195 or WP_092682899.1 or WP_092683246.1

82. Fatty-acid-CoA thioesterase (tetradecenoate)
   H2O + Tetradecenoyl-CoA (n-C14:1CoA) => CoA + H+ + Tetradecenoate (n-C14:1)  (cytosol)
   Genes: WP_092682865.1

83. Fatty-acid-CoA ligase (hexadecanoate transport via vectoral Co-A coupling)
   ATP [cytosol] + CoA [cytosol] + H+ [periplasm] + Hexadecanoate (n-C16:0) [periplasm] => AMP [cytosol] + H+ [cytosol] + Palmitoyl-CoA (n-C16:0CoA) [cytosol] + Diphosphate [cytosol]
   Genes: BLV24_RS02215 or BLV24_RS06340 or WP_092680980.1 or BLV24_RS11515 or BLV24_RS12260 or BLV24_RS14195 or WP_092682899.1 or WP_092683246.1

84. Fatty-acid-CoA thioesterase (hexadecanoate), EC 3.1.2.22
   H2O + Palmitoyl-CoA (n-C16:0CoA) => CoA + H+ + Hexadecanoate (n-C16:0)  (cytosol)
   Genes: WP_092682049.1 or WP_092682865.1

85. Fatty-acid-CoA ligase (hexadecenoate transport via vectoral Co-A coupling)
   ATP [cytosol] + CoA [cytosol] + H+ [periplasm] + Hexadecenoate (n-C16:1) [periplasm] => AMP [cytosol] + H+ [cytosol] + Hexadecenoyl-CoA (n-C16:1CoA) [cytosol] + Diphosphate [cytosol]
   Genes: BLV24_RS06340 or BLV24_RS11515 or BLV24_RS12260 or BLV24_RS14195 or WP_092682899.1 or WP_092683246.1

86. Fatty-acid-CoA thioesterase (hexadecenoate)
   H2O + Hexadecenoyl-CoA (n-C16:1CoA) => CoA + H+ + Hexadecenoate (n-C16:1)  (cytosol)
   Genes: WP_092682049.1 or WP_092682865.1

87. Fatty-acid-CoA ligase (octadecanoate transport via vectoral Co-A coupling)
   ATP [cytosol] + CoA [cytosol] + H+ [periplasm] + Octadecanoate (n-C18:0) [periplasm] => AMP [cytosol] + H+ [cytosol] + Diphosphate [cytosol] + Stearoyl-CoA (n-C18:0CoA) [cytosol]
   Genes: BLV24_RS06340 or BLV24_RS11515 or BLV24_RS12260 or BLV24_RS14195 or WP_092682899.1 or WP_092683246.1

88. Fatty-acid-CoA thioesterase (octadecanoate), EC 3.1.2.2
   H2O + Stearoyl-CoA (n-C18:0CoA) => CoA + H+ + Octadecanoate (n-C18:0)  (cytosol)
   Genes: WP_092682865.1

89. Fatty-acid-CoA ligase (octadecenoate transport via vectoral Co-A coupling)
   ATP [cytosol] + CoA [cytosol] + H+ [periplasm] + Octadecenoate (n-C18:1) [periplasm] => AMP [cytosol] + H+ [cytosol] + Octadecenoyl-CoA (n-C18:1CoA) [cytosol] + Diphosphate [cytosol]
   Genes: BLV24_RS06340 or BLV24_RS11515 or BLV24_RS12260 or BLV24_RS14195 or WP_092682899.1 or WP_092683246.1

90. Fatty-acid-CoA thioesterase (octadecenoate)
   H2O + Octadecenoyl-CoA (n-C18:1CoA) => CoA + H+ + Octadecenoate (n-C18:1)  (cytosol)
   Genes: WP_092682865.1

91. Fatty-acid-CoA ligase (hexanoate transport via vectoral Co-A coupling)
   ATP [cytosol] + CoA [cytosol] + H+ [periplasm] + Hexanoate (n-C6:0) [periplasm] => AMP [cytosol] + H+ [cytosol] + Hexanoyl-CoA (n-C6:0CoA) [cytosol] + Diphosphate [cytosol]
   Genes: BLV24_RS02215 or BLV24_RS06340 or WP_092680980.1 or BLV24_RS11515 or BLV24_RS12260 or BLV24_RS14195 or WP_092682899.1 or WP_092683246.1

92. Fatty-acid-CoA thioesterase (hexanoate)
   H2O + Hexanoyl-CoA (n-C6:0CoA) => CoA + H+ + Hexanoate (n-C6:0)  (cytosol)
   Genes: WP_092682865.1

93. Fatty-acid-CoA ligase (octanoate transport via vectoral Co-A coupling)
   ATP [cytosol] + CoA [cytosol] + H+ [periplasm] + Octanoate (n-C8:0) [periplasm] => AMP [cytosol] + H+ [cytosol] + Octanoyl-CoA (n-C8:0CoA) [cytosol] + Diphosphate [cytosol]
   Genes: BLV24_RS02215 or BLV24_RS06340 or WP_092680980.1 or BLV24_RS11515 or BLV24_RS12260 or BLV24_RS14195 or WP_092682899.1 or WP_092683246.1

94. Fatty-acid-CoA thioesterase (octanoate)
   H2O + Octanoyl-CoA (n-C8:0CoA) => CoA + H+ + Octanoate (n-C8:0)  (cytosol)
   Genes: WP_092682865.1

95. Glucosamine-1-phosphate N-acetyltransferase, EC 2.3.1.157
   Acetyl-CoA + D-Glucosamine 1-phosphate => N-Acetyl-D-glucosamine 1-phosphate + CoA + H+  (cytosol)
   Genes: glmU

96. UDP-N-acetylglucosamine diphosphorylase, EC 2.7.7.23
   N-Acetyl-D-glucosamine 1-phosphate + H+ + UTP => Diphosphate + UDP-N-acetyl-D-glucosamine  (cytosol)
   Genes: glmU

97. UDP-N-acetylglucosamine 1-carboxyvinyltransferase, EC 2.5.1.7
   Phosphoenolpyruvate + UDP-N-acetyl-D-glucosamine => Phosphate + UDP-N-acetyl-3-O-(1-carboxyvinyl)-D-glucosamine  (cytosol)
   Genes: murA

98. UDP-N-acetylenolpyruvoylglucosamine reductase, EC 1.3.1.98
   H+ + NADPH + UDP-N-acetyl-3-O-(1-carboxyvinyl)-D-glucosamine => NADP+ + UDP-N-acetylmuramate  (cytosol)
   Genes: WP_092684847.1

99. UDP-N-acetylmuramoyl-L-alanine synthetase, EC 6.3.2.8
   L-Alanine + ATP + UDP-N-acetylmuramate => ADP + H+ + Phosphate + UDP-N-acetylmuramoyl-L-alanine  (cytosol)
   Genes: murC

100. UDP-N-acetylmuramoyl-L-alanyl-D-glutamate synthetase, EC 6.3.2.9
   ATP + D-Glutamate + UDP-N-acetylmuramoyl-L-alanine => ADP + H+ + Phosphate + UDP-N-acetylmuramoyl-L-alanyl-D-glutamate  (cytosol)
   Genes: murD

101. UDP-N-acetylmuramoyl-L-alanyl-D-glutamyl-meso-2,6-diaminopimelate synthetase, EC 6.3.2.13
   Meso-2,6-Diaminoheptanedioate + ATP + UDP-N-acetylmuramoyl-L-alanyl-D-glutamate => ADP + H+ + Phosphate + UDP-N-acetylmuramoyl-L-alanyl-D-gamma-glutamyl-meso-2,6-diaminopimelate  (cytosol)
   Genes: BLV24_RS18815

102. Alpha-D-glucose cytidylyltransferase, EC 2.7.7.33
   CTP + D-Glucose 1-phosphate + H+ <=> Diphosphate + CDP-glucose  (cytosol)

103. CDP glucose 4 6 dehydratase, EC 4.2.1.45
   CDP-glucose => H2O + CDP-4-dehydro-6-deoxy-D-glucose  (cytosol)

104. CDP 4 dehydro 6 deoxyglucose reductase
   H+ + NADH + CDP-4-dehydro-6-deoxy-D-glucose => H2O + NAD+ + CDP-4-dehydro-3-6-dideoxy-D-glucose  (cytosol)

105. CDP abequose synthase
   H+ + NADH + CDP-4-dehydro-3-6-dideoxy-D-glucose => NAD+ + CDP-abequose  (cytosol)

106. Abequosyl transferase
   CDP-abequose + Undecaprenyl diphosphate galactose-rhamnose-mannose => CDP + H+ + Undecaprenyl diphosphate galactose-rhamnose-mannose-abequose  (cytosol)

107. O-antigen Acetyl-Transferase
   Acetyl-CoA + Undecaprenyl diphosphate galactose-rhamnose-mannose-abequose => CoA + Undecaprenyl diphosphate galactose-rhamnose-mannose-abequose-acetyl  (cytosol)

108. Glucose-1-phosphate thymidylyltransferase, EC 2.7.7.24
   DTTP + D-Glucose 1-phosphate + H+ => DTDPglucose + Diphosphate  (cytosol)
   Genes: rfbA or rfbA

109. DTDPglucose 4,6-dehydratase, EC 4.2.1.46
   DTDPglucose => DTDP-4-dehydro-6-deoxy-D-glucose + H2O  (cytosol)
   Genes: BLV24_RS05345 or BLV24_RS07125

110. DTDP-4-dehydrorhamnose 3,5-epimerase, EC 5.1.3.13
   DTDP-4-dehydro-6-deoxy-D-glucose => DTDP-4-dehydro-6-deoxy-L-mannose  (cytosol)
   Genes: rfbC or rfbC

111. DTDP-4-dehydrorhamnose reductase, EC 1.1.1.133
   DTDP-4-dehydro-6-deoxy-L-mannose + H+ + NADPH => DTDP-L-rhamnose + NADP+  (cytosol)
   Genes: rfbD or rfbD

112. Rhamnosyl transferase
   DTDP-L-rhamnose + Undecaprenyl diphosphate galactose => DTDP + H+ + Undecaprenyl diphosphate galactose-rhamnose  (cytosol)

113. Mannosyl transferase
   GDP-D-mannose + Undecaprenyl diphosphate galactose-rhamnose => GDP + H+ + Undecaprenyl diphosphate galactose-rhamnose-mannose  (cytosol)

114. UTP-glucose-1-phosphate uridylyltransferase (irreversible), EC 2.7.7.9
   D-Glucose 1-phosphate + H+ + UTP => Diphosphate + UDPglucose  (cytosol)
   Genes: BLV24_RS02740 or galU

115. UDPglucose 6-dehydrogenase, EC 1.1.1.22
   H2O + 2 NAD+ + UDPglucose => 3 H+ + 2 NADH + UDP-D-glucuronate  (cytosol)
   Genes: BLV24_RS20535

116. Glutamine-fructose-6-phosphate transaminase, EC 2.6.1.16
   D-Fructose 6-phosphate + L-Glutamine => D-Glucosamine 6-phosphate + L-Glutamate  (cytosol)
   Genes: BLV24_RS07340 or glmS

117. Phosphoglucosamine mutase, EC 5.4.2.10
   D-Glucosamine 1-phosphate <=> D-Glucosamine 6-phosphate  (cytosol)
   Genes: glmM

118. Myo-inositol 1-phosphatase, EC 3.1.3.25
   H2O + 1D-myo-Inositol 1-phosphate => Myo-Inositol + Phosphate  (cytosol)
   Genes: WP_092680254.1 or BLV24_RS10155 or hisN

119. Undecaprenyl-diphosphatase
   H2O + Undecaprenyl diphosphate => H+ + Phosphate + Undecaprenyl phosphate  (cytosol)
   Genes: BLV24_RS18045

120. Undecaprenol-phosphate galactosephosphotransferase
   2 H+ + Undecaprenyl phosphate + UDPgalactose => UMP + Undecaprenyl diphosphate galactose  (cytosol)

121. GDP-mannose phyrophosphatase, EC 3.6.1.21
   GDP-D-mannose + H2O => GMP + 2 H+ + D-Mannose 1-phosphate  (cytosol)

122. Mannose-1-phosphate guanylyltransferase (GDP), EC 2.7.7.22
   GDP + H+ + D-Mannose 1-phosphate => GDP-D-mannose + Phosphate  (cytosol)
   Genes: BLV24_RS08690